Organism: Rosa chinensis
Source: RchinensisCyc enzyme list, placed on PMN pathways by enzyme name (computationally predicted pathway/genome database)

Reaction steps:
1. UDP-α-D-glucose + trans-cinnamate => UDP + trans-cinnamoyl-β-D-glucoside (EC 2.4.1.177)
   enzyme: trans-cinnamate glucosyltransferase, encoded by RcHm_v2.0_Chr7g0213111, RcHm_v2.0_Chr7g0213141, RcHm_v2.0_Chr7g0213161, RcHm_v2.0_Chr2g0125751, RcHm_v2.0_Chr5g0039721, RcHm_v2.0_Chr6g0252071, RcHm_v2.0_Chr6g0254951, RcHm_v2.0_Chr6g0255881, RcHm_v2.0_Chr6g0255911, RcHm_v2.0_Chr6g0256041, RcHm_v2.0_Chr6g0256501, RcHm_v2.0_Chr6g0256541, RcHm_v2.0_Chr2g0104301, RcHm_v2.0_Chr1g0337881

Genes (14): RcHm_v2.0_Chr7g0213111, RcHm_v2.0_Chr7g0213141, RcHm_v2.0_Chr7g0213161, RcHm_v2.0_Chr2g0125751, RcHm_v2.0_Chr5g0039721, RcHm_v2.0_Chr6g0252071, RcHm_v2.0_Chr6g0254951, RcHm_v2.0_Chr6g0255881, RcHm_v2.0_Chr6g0255911, RcHm_v2.0_Chr6g0256041, RcHm_v2.0_Chr6g0256501, RcHm_v2.0_Chr6g0256541, RcHm_v2.0_Chr2g0104301, RcHm_v2.0_Chr1g0337881

The pathway described above is: cinnamate esters biosynthesis

Identifier: PWY-5968
Pathway class: Cinnamate Biosynthesis
Evidence in the reference record: computational

Summary (from the reference record of this pathway):
Fragaria x ananassa fruits accumulate cinnamoyl glucose esters during fruit ripening. These esters may be the precursors of the extensive secondary metabolites that contribute to aroma and flavor of the fully ripe fruits. These glucosides either serves as storage compounds, activated intermediates or as bioactive defense compounds [PMID 17323078]. In Vanilla planifolia cultures, the induction of UDP-glc;trans cinnamic acid glucosyl-transferase happens after 24 hours after being elicited with kinetin [PMID 16668858]. trans-cinnamoyl-β-D-glucoside is an intermediate in the chlorogenic acid biosynthesis of Ipomoea batatas [PMID 6231280].
